A KEGG organism pathway
Organism: Chryseoglobus sp. 28M-23 (Prokaryotes > Bacteria > Actinomycetota > Microcella)
Projected from a reference pathway through KEGG orthologs, so not all of it need apply to this organism.
Only part of this genome's gene assignments is listed here.

[Reaction sequence 1]
1) Pantothenate => D-4'-Phosphopantothenate. ATP + Pantothenate <=> ADP + D-4'-Phosphopantothenate (R03018, EC 2.7.1.33). Catalysed by type I pantothenate kinase: IE160_01230.
2) D-4'-Phosphopantothenate => (R)-4'-Phosphopantothenoyl-L-cysteine. CTP + D-4'-Phosphopantothenate + L-Cysteine <=> CMP + Diphosphate + (R)-4'-Phosphopantothenoyl-L-cysteine (R04231, EC 6.3.2.5). Catalysed by phosphopantothenoylcysteine decarboxylase / phosphopantothenate---cysteine ligase: coaBC (IE160_06130).
3) (R)-4'-Phosphopantothenoyl-L-cysteine => Pantetheine 4'-phosphate. (R)-4'-Phosphopantothenoyl-L-cysteine <=> Pantetheine 4'-phosphate + CO2 (R03269, EC 4.1.1.36). Catalysed by phosphopantothenoylcysteine decarboxylase / phosphopantothenate---cysteine ligase: coaBC.
4) Pantetheine 4'-phosphate <=> Dephospho-CoA. ATP + Pantetheine 4'-phosphate <=> Diphosphate + Dephospho-CoA (R03035, EC 2.7.7.3). Catalysed by pantetheine-phosphate adenylyltransferase: coaD (IE160_09640).
5) Dephospho-CoA => CoA. ATP + Dephospho-CoA <=> ADP + CoA (R00130, EC 2.7.1.24). Catalysed by dephospho-CoA kinase: IE160_06275.

[Reaction sequence 2 (genes listed for only part of it)]
1) L-Valine <=> 3-Methyl-2-oxobutanoic acid. L-Valine + 2-Oxoglutarate <=> 3-Methyl-2-oxobutanoic acid + L-Glutamate (R01214, EC 2.6.1.42). Catalysed by branched-chain amino acid aminotransferase: IE160_03640.
2) 3-Methyl-2-oxobutanoic acid => 2-Dehydropantoate. 5,10-Methylenetetrahydrofolate + 3-Methyl-2-oxobutanoic acid + H2O <=> Tetrahydrofolate + 2-Dehydropantoate (R01226, EC 2.1.2.11). Catalysed by 3-methyl-2-oxobutanoate hydroxymethyltransferase: panB (IE160_05645).
3) 2-Dehydropantoate <=> (R)-Pantoate. (R)-Pantoate + NADP+ <=> 2-Dehydropantoate + NADPH + H+ (R02472, EC 1.1.1.169). Catalysed by 2-dehydropantoate 2-reductase: IE160_05255, IE160_10450.
4) New starting compound: L-Aspartate => beta-Alanine. Reaction R00489.
5) (R)-Pantoate + beta-Alanine => Pantothenate. ATP + (R)-Pantoate + beta-Alanine <=> AMP + Diphosphate + Pantothenate (R02473, EC 6.3.2.1). Catalysed by pantoate--beta-alanine ligase: IE160_11475.

[Further reactions]
* 3-Aminopropanal => beta-Alanine. 3-Aminopropanal + NAD+ + H2O <=> beta-Alanine + NADH + H+ (R00904, EC 1.2.1.3). Catalysed by aldehyde dehydrogenase (NAD+): IE160_05240.
* CoA + Apo-[acyl-carrier protein] => Acyl-carrier protein + Adenosine 3',5'-bisphosphate. CoA + Apo-[acyl-carrier protein] <=> Adenosine 3',5'-bisphosphate + Acyl-carrier protein (R01625, EC 2.7.8.7). Catalysed by holo-[acyl-carrier protein] synthase: IE160_01240.
* Pyruvate => (S)-2-Acetolactate. (S)-2-Acetolactate + CO2 <=> 2 Pyruvate (R00226, EC 2.2.1.6). Catalysed by acetolactate synthase I/II/III large subunit: IE160_03525; acetolactate synthase I/III small subunit: ilvN (IE160_03530).
* (S)-2-Acetolactate => (R)-2,3-Dihydroxy-3-methylbutanoate. (R)-2,3-Dihydroxy-3-methylbutanoate + NADP+ <=> (S)-2-Acetolactate + NADPH + H+ (R04439, EC 1.1.1.86). Catalysed by ketol-acid reductoisomerase: ilvC (IE160_03535).
* (R)-2,3-Dihydroxy-3-methylbutanoate => 3-Methyl-2-oxobutanoic acid. (R)-2,3-Dihydroxy-3-methylbutanoate <=> 3-Methyl-2-oxobutanoic acid + H2O (R04441, EC 4.2.1.9). Catalysed by dihydroxy-acid dehydratase: ilvD (IE160_03520).
* 5,6-Dihydrouracil => 3-Ureidopropionate. 5,6-Dihydrouracil + H2O <=> 3-Ureidopropionate (R02269, EC 3.5.2.2). Catalysed by dihydropyrimidinase: hydA (IE160_09565).
* 3-Ureidopropionate => beta-Alanine. 3-Ureidopropionate + H2O <=> beta-Alanine + CO2 + Ammonia (R00905, EC 3.5.1.6). Catalysed by beta-ureidopropionase: IE160_09570.
* Pantetheine => Pantetheine 4'-phosphate. ATP + Pantetheine <=> ADP + Pantetheine 4'-phosphate (R02971, EC 2.7.1.33). Catalysed by type I pantothenate kinase: IE160_01230.
* N-((R)-Pantothenoyl)-L-cysteine => (R)-4'-Phosphopantothenoyl-L-cysteine. ATP + N-((R)-Pantothenoyl)-L-cysteine <=> ADP + (R)-4'-Phosphopantothenoyl-L-cysteine (R04391, EC 2.7.1.33). Catalysed by type I pantothenate kinase: IE160_01230.

Name of this pathway: Pantothenate and CoA biosynthesis - Chryseoglobus sp. 28M-23
KEGG pathway chre00770
Class: Metabolism > Metabolism of cofactors and vitamins

[Modules complete in this genome]
* Valine/isoleucine biosynthesis, pyruvate => valine / 2-oxobutanoate => isoleucine (M00019)
* Coenzyme A biosynthesis, pantothenate => CoA (M00120)
